AMP biosynthesis via salvage pathway in Natrinema altunense JCM 12890

Class: Purine metabolism. Proteins placed by automatic annotation (unreviewed entries).

Sub-pathway: AMP from ADP
Step 1 of 1: adenylate kinase (EC 2.7.4.3). Genes: adk (C485_07457, L9ZL11)
  AMP + ATP = 2 ADP [RHEA:12973]
